Gut microbiome atlas model msp_1002: Pentose phosphate pathway
Organism: unclassified Ruminococcaceae (metagenomic species pangenome msp_1002)
9 reactions.
The model file names no subsystems; reactions are grouped by the subsystem or pathway that their identifiers have in BiGG, VMH, KEGG or MetaCyc, so a group may be only a fragment of its pathway.

reaction | equation | compartment | EC | gene rule | PMID
rxn00772: ATP:D-ribose 5-phosphotransferase | ATP + D-Ribose => ADP + ribose-5-phosphate | cytosol | 2.7.1.15 | - | -
rxn00770: ATP:D-ribose-5-phosphate pyrophosphotransferase | ATP + ribose-5-phosphate => AMP + PRPP | cytosol | 2.7.6.1 | - | -
rxn00777: D-Ribose-5-phosphate ketol-isomerase | ribose-5-phosphate <=> D-Ribulose5-phosphate | cytosol | 5.3.1.6 | - | -
rxn01116: D-Ribulose-5-phosphate 3-epimerase | D-Ribulose5-phosphate <=> D-Xylulose5-phosphate | cytosol | 5.1.3.1 | - | -
rxn00778: D-Ribose 1,5-phosphomutase | Ribose 1-phosphate <=> ribose-5-phosphate | cytosol | 5.4.2.2, 5.4.2.7 | - | -
rxn01123: ATP:2-dehydro-3-deoxy-D-gluconate 6-phosphotransferase | ATP + 2-keto-3-deoxygluconate => ADP + 2-Keto-3-deoxy-6-phosphogluconate | cytosol | 2.7.1.45 | - | -
rxn03884: 2-dehydro-3-deoxy-D-gluconate-6-phosphate | 2-Keto-3-deoxy-6-phosphogluconate <=> Pyruvate + Glyceraldehyde3-phosphate | cytosol | 4.1.2.14 | - | -
rxn01200: Sedoheptulose-7-phosphate:D-glyceraldehyde-3-phosphate | Glyceraldehyde3-phosphate + Sedoheptulose7-phosphate => ribose-5-phosphate + D-Xylulose5-phosphate | cytosol | 2.2.1.1 | - | -
rxn01987: Deoxyribokinase | ADP + deoxyribose-5-phosphate <=> ATP + Thyminose | cytosol | 2.7.1.15 | - | -